Organism: Pan troglodytes

Receptors in cell-cell communication lists:
- NRP2: listed by ConnectomeDB2025; inferred from the human pair; PMID 16098142, 27880905
- PLXNA1: listed by ConnectomeDB2025; inferred from the human pair; PMID 32365351
- PLXNA4: listed by ConnectomeDB2025; inferred from the human pair; PMID 32365351
- PLXND1: listed by ConnectomeDB2025; inferred from the human pair; PMID 27880905

Ligand: SEMA3G